Cell cycle organisation > DNA replication > elongation > DNA-tracking platform > PCNA sliding clamp loader complex > component RFC3
Punica granatum, MapMan bin assignment (PLAZA 5.0)

Identifier: 13.2.3.4.2.3
Parent bin: Cell cycle organisation > DNA replication > elongation > DNA-tracking platform > PCNA sliding clamp loader complex

Genes assigned to this bin (1):
- PGR042G3124
